lipid IVA biosynthesis (Vibrio cholerae serogroup O1 El Tor) in Roseitalea porphyridii
Subsystem of Roseitalea-porphyridii (paromita98/RECONSTRUCTION-OF-GENOME-SCALE-METABOLIC-MODEL), a genome-scale metabolic model of Roseitalea porphyridii. It holds 6 reactions and 3 genes.

- UDP-N-acetylglucosamine + HMA => UDP-3-O-(beta-hydroxymyristoyl)-N-acetylglucosamine + ACP in the cytosol. (R)-3-Hydroxytetradecanoly-[acyl-carrier-protein]:UDP-N-acetyl-glucosamine 3-O-(3-hydroxytetradecanoyl)transferase (EC 2.3.1.129), encoded by NZ_CP036532_1_1788909_1789712.
- H2O + UDP-3-O-(beta-hydroxymyristoyl)-N-acetylglucosamine <=> Acetate + UDP-3-O-(beta-hydroxymyristoyl)-D-glucosamine in the cytosol. UDP-3-O-[(3R)-3-hydroxymyristoyl]-N-acetylglucosamine amidohydrolase (EC 3.5.1.108), encoded by NZ_CP036532_1_2726010_2725153.
- UDP-3-O-(beta-hydroxymyristoyl)-D-glucosamine + HMA => H+ + UDP-2,3-bis(3-hydroxytetradecanoyl)glucosamine + ACP in the cytosol. (3R)-3-hydroxymyristoyl-[acyl-carrier protein]:UDP-3-O-[(3R)-3-hydroxymyristoyl]-alpha-D-glucosamine N-acetyltransferase (EC 2.3.1.191), encoded by NZ_CP036532_1_1787333_1788391.
- H2O + UDP-2,3-bis(3-hydroxytetradecanoyl)glucosamine => 2 H+ + UMP + Lipid X in the cytosol. UDP-2,3-bis[(3R)-3-hydroxymyristoyl]-alpha-D-glucosamine 2,3-bis[(3R)-3-hydroxymyristoyl]-beta-D-glucosaminyl 1-phosphate phosphohydrolase (EC 3.6.1.54), no gene assigned.
- UDP-2,3-bis(3-hydroxytetradecanoyl)glucosamine + Lipid X <=> UDP + Lipid A disaccharide in the cytosol. UDP-2,3-bis(3-hydroxytetradecanoyl)glucosamine:2,3-bis-(3-hydroxytetradecanoyl)-alpha-D-glucosaminyl-1-phosphate 2,3-bis(3-hydroxytetradecanoyl)-glucosaminyltransferase (EC 2.4.1.182), no gene assigned.
- ATP + Lipid A disaccharide => H+ + ADP + Lipid IV(A) in the cytosol. ATP:2,3,2',3'-tetrakis(3-hydroxytetradecanoyl)-D-glucosaminyl-beta-D-1,6-glucosaminyl-alpha-phosphate 4-O'-phosphotransferase (EC 2.7.1.130), no gene assigned.

Genes: NZ_CP036532_1_2726010_2725153, NZ_CP036532_1_1787333_1788391, NZ_CP036532_1_1788909_1789712